Galactose metabolism in Microvirga makkahensis

Class: Carbohydrate metabolism. Proteins placed by automatic annotation (unreviewed entries).

Member: UDP-glucose 4-epimerase (EC 5.1.3.2). Genes: galE (GR328_14540, A0A7X3MSY2), galE (GR328_15235, A0A7X3SPR8)
  UDP-alpha-D-glucose = UDP-alpha-D-galactose [RHEA:22168]
